Transport reactions in the metabolic network bigg_iYO844 of Bacillus subtilis (strain 168) (part 2 of 2)

- 3 AMP transport inout via proton symport (3AMPt6): H(+) (translocated) [extracellular region] + 3'-AMP [extracellular region] <=> H(+) (translocated) [cytoplasm] + 3'-AMP [cytoplasm]
- 3 UMP transport in via proton symport (3UMPt6): H(+) (translocated) [extracellular region] + 3'-UMP [extracellular region] <=> H(+) (translocated) [cytoplasm] + 3'-UMP [cytoplasm]
- N-Acetyl-D-glucosamine transport via PEP:Pyr PTS (ACGApts): N-acetyl-D-glucosamine [extracellular region] + phosphoenolpyruvate [cytoplasm] => N-acetyl-beta-D-glucosamine 6-phosphate [cytoplasm] + pyruvate [cytoplasm]. Genes: ptsI and ptsH and nagP
- N acetyl D mannosamine proton symport (ACMANAt2): H(+) (translocated) [extracellular region] + N-acetyl-D-mannosamine [extracellular region] => H(+) (translocated) [cytoplasm] + N-acetyl-D-mannosamine [cytoplasm]
- Adenosine transport in via proton symport (ADNt2): H(+) (translocated) [extracellular region] + adenosine [extracellular region] <=> H(+) (translocated) [cytoplasm] + adenosine [cytoplasm]. Genes: yxlA
- CMP transport inout via proton symport (CMPt6): H(+) (translocated) [extracellular region] + CMP [extracellular region] <=> H(+) (translocated) [cytoplasm] + CMP [cytoplasm]
- O Phospho L serine transport in via proton symport (PSER_Lt6): H(+) (translocated) [extracellular region] + O-phospho-L-serine [extracellular region] <=> H(+) (translocated) [cytoplasm] + O-phospho-L-serine [cytoplasm]
- Guanine reversible transport via proton symport (GUAt2r): H(+) (translocated) [extracellular region] + guanine [extracellular region] => H(+) (translocated) [cytoplasm] + guanine [cytoplasm]. Genes: pbuG or pbuO
- Hypoxanthine reversible transport via proton symport (HXANt2r): H(+) (translocated) [extracellular region] + hypoxanthine [extracellular region] => H(+) (translocated) [cytoplasm] + hypoxanthine [cytoplasm]. Genes: pbuG or pbuO
- Glucose-6-phosphate transport via phosphate antiport (G6Pt6_2): D-glucose 6-phosphate [extracellular region] + 2 phosphate [cytoplasm] => D-glucose 6-phosphate [cytoplasm] + 2 phosphate [extracellular region]
- L asparagine reversible transport via proton symport (ASNt2r): H(+) (translocated) [extracellular region] + L-asparagine [extracellular region] => H(+) (translocated) [cytoplasm] + L-asparagine [cytoplasm]
- D gluconate transport via proton symport (GLCNt2ir): H(+) (translocated) [extracellular region] + D-gluconate [extracellular region] => H(+) (translocated) [cytoplasm] + D-gluconate [cytoplasm]. Genes: gntP or yojA
- D-glucose transport in via proton symport (GLCt2): H(+) (translocated) [extracellular region] + D-glucose [extracellular region] => H(+) (translocated) [cytoplasm] + D-glucose [cytoplasm]. Genes: glcP
- Na+/glutamate symport (GLUt4): Na(+) [extracellular region] + L-glutamate [extracellular region] => Na(+) [cytoplasm] + L-glutamate [cytoplasm]. Genes: gltT or tcyP
- L lysine transport out via proton antiport reversible (LYSt3r): H(+) (translocated) [extracellular region] + L-lysine [cytoplasm] <=> H(+) (translocated) [cytoplasm] + L-lysine [extracellular region]. Genes: yisU
- D O Phosphoserine transport inout via proton symport (PSER_Dt6): H(+) (translocated) [extracellular region] + O-phospho-D-serine [extracellular region] <=> H(+) (translocated) [cytoplasm] + O-phospho-D-serine [cytoplasm]
- Thymine transport inout via proton symport (THMt6): H(+) (translocated) [extracellular region] + thymine [extracellular region] <=> H(+) (translocated) [cytoplasm] + thymine [cytoplasm]
- L tyrosine reversible transport via proton symport (TYRt2r): H(+) (translocated) [extracellular region] + L-tyrosine [extracellular region] <=> H(+) (translocated) [cytoplasm] + L-tyrosine [cytoplasm]
- Uracil transport in via proton symport (URAt2): H(+) (translocated) [extracellular region] + uracil [extracellular region] <=> H(+) (translocated) [cytoplasm] + uracil [cytoplasm]. Genes: pucI or pyrP
- L-arabinose transport via ABC system (ARBabc): aldehydo-L-arabinose [extracellular region] + ATP [cytoplasm] + H2O [cytoplasm] => ADP [cytoplasm] + aldehydo-L-arabinose [cytoplasm] + H(+) [cytoplasm] + phosphate [cytoplasm]. Genes: araN and araP and araQ. EC 3.6.3.17, 7.5.2.m
- L-arabinose transport via proton symport (ARBt2r): H(+) (translocated) [extracellular region] + aldehydo-L-arabinose [extracellular region] => H(+) (translocated) [cytoplasm] + aldehydo-L-arabinose [cytoplasm]. Genes: araE
- D-galacturonate transport via proton symport, reversible (GALURt2r): H(+) (translocated) [extracellular region] + aldehydo-D-galacturonate [extracellular region] => H(+) (translocated) [cytoplasm] + aldehydo-D-galacturonate [cytoplasm]. Genes: exuT
- D-glucuronate transport via proton symport, reversible (GLCURt2r): H(+) (translocated) [extracellular region] + D-glucuronate [extracellular region] => H(+) (translocated) [cytoplasm] + D-glucuronate [cytoplasm]. Genes: exuT
- 2-dehydro-3-deoxy-D-gluconate transport via proton symport, reversible (DDGLCNt2r): H(+) (translocated) [extracellular region] + 2-dehydro-3-deoxy-D-gluconate [extracellular region] <=> H(+) (translocated) [cytoplasm] + 2-dehydro-3-deoxy-D-gluconate [cytoplasm]. Genes: kdgT
- L methionine S oxide transport via ABC system (METSabc): L-methionine S-oxide [extracellular region] + ATP [cytoplasm] + H2O [cytoplasm] => ADP [cytoplasm] + L-methionine S-oxide [cytoplasm] + H(+) [cytoplasm] + phosphate [cytoplasm]. Genes: (metN and metP and metQ) or (tcyJ and tcyK and tcyL and tcyM and tcyN)
- Choline sulfate transport in via ABC system (CHOLSabc_1): Choline sulfate [extracellular region] + ATP [cytoplasm] + H2O [cytoplasm] => ADP [cytoplasm] + Choline sulfate [cytoplasm] + H(+) [cytoplasm] + phosphate [cytoplasm]. Genes: opuCA and opuCB and opuCC and opuCD
- Crotonobetaine transport in via ABC system (CTBTabc/GBBTNabc): crotonobetaine [extracellular region] + ATP [cytoplasm] + H2O [cytoplasm] => ADP [cytoplasm] + crotonobetaine [cytoplasm] + H(+) [cytoplasm] + phosphate [cytoplasm]. Genes: opuCA and opuCB and opuCC and opuCD
- D-glucarate transport via proton symport, reversible (GLCRt2r): H(+) (translocated) [extracellular region] + D-glucarate [extracellular region] => H(+) (translocated) [cytoplasm] + D-glucarate [cytoplasm]. Genes: gudP
- Sucrose transport via PEP:Pyr PTS (SUCpts): sucrose [extracellular region] + phosphoenolpyruvate [cytoplasm] => sucrose 6(F)-phosphate [cytoplasm] + pyruvate [cytoplasm]. Genes: (ptsI and ptsH and sacP) or (ptsI and ptsH and murP)
- L tryptophan reversible transport via proton symport (TRPt2r): H(+) (translocated) [extracellular region] + L-tryptophan [extracellular region] => H(+) (translocated) [cytoplasm] + L-tryptophan [cytoplasm]. Genes: trpP
- Galactarate transport in via proton symport (GALCTRt2): H(+) (translocated) [extracellular region] + galactarate [extracellular region] => H(+) (translocated) [cytoplasm] + galactarate [cytoplasm]. Genes: gudP
- Maltose transport via ABC system (MALTabc): D-maltose [extracellular region] + ATP [cytoplasm] + H2O [cytoplasm] => ADP [cytoplasm] + D-maltose [cytoplasm] + H(+) [cytoplasm] + phosphate [cytoplasm]. Genes: (ganP and ganQ and ganS) or (mdxE and mdxF and mdxG) or (msmG and msmF and msmE). EC 3.6.3.18, 3.6.3.19
- Melibiose transport in via symport (MELIBt2): H(+) (translocated) [extracellular region] + melibiose [extracellular region] => H(+) (translocated) [cytoplasm] + melibiose [cytoplasm]
- Cobalamin uptake in via ABC transport (CBL2abc): Vitamin B12r [extracellular region] + ATP [cytoplasm] + H2O [cytoplasm] => ADP [cytoplasm] + Vitamin B12r [cytoplasm] + H(+) [cytoplasm] + phosphate [cytoplasm]. Genes: yvrA and yvrB and yvrC
- Cytidine transport in via proton symport (CYTDt2): H(+) (translocated) [extracellular region] + cytidine [extracellular region] => H(+) (translocated) [cytoplasm] + cytidine [cytoplasm]. Genes: nupC or nupG or yutK
- L leucine reversible transport via proton symport (LEUt2r): H(+) (translocated) [extracellular region] + L-leucine [extracellular region] <=> H(+) (translocated) [cytoplasm] + L-leucine [cytoplasm]. Genes: (azlC and azlD) or braB or brnQ
- Allantoin transport in via proton symport (ALLTNt2r): H(+) (translocated) [extracellular region] + allantoin [extracellular region] => H(+) (translocated) [cytoplasm] + allantoin [cytoplasm]
- D arabinose reversible transport (ARAB_Dt): D-arabinose [extracellular region] <=> D-arabinose [cytoplasm]
- L arginine phosphate transport inout via proton symport (ARGPt6): H(+) (translocated) [extracellular region] + N(omega)-phospho-L-arginine [extracellular region] <=> H(+) (translocated) [cytoplasm] + N(omega)-phospho-L-arginine [cytoplasm]
- Dipeptide transport via ABC system ala asp (DIPEPabc1): Ala L asp L [extracellular region] + ATP [cytoplasm] + H2O [cytoplasm] => ADP [cytoplasm] + Ala L asp L [cytoplasm] + H(+) [cytoplasm] + phosphate [cytoplasm]. Genes: dppB and dppC and dppD and dppE
- Dipeptide transport via ABC system gly met (DIPEPabc11): ATP [cytoplasm] + Gly Met [extracellular region] + H2O [cytoplasm] => ADP [cytoplasm] + Gly Met [cytoplasm] + H(+) [cytoplasm] + phosphate [cytoplasm]. Genes: dppB and dppC and dppD and dppE
- Dipeptide transport via ABC system ala gln (DIPEPabc2): ATP [cytoplasm] + Ala Gln [extracellular region] + H2O [cytoplasm] => ADP [cytoplasm] + Ala Gln [cytoplasm] + H(+) [cytoplasm] + phosphate [cytoplasm]. Genes: dppB and dppC and dppD and dppE
- Dipeptide transport via ABC system ala gly (DIPEPabc4): L alanylglycine [extracellular region] + ATP [cytoplasm] + H2O [cytoplasm] => ADP [cytoplasm] + L alanylglycine [cytoplasm] + H(+) [cytoplasm] + phosphate [cytoplasm]. Genes: dppB and dppC and dppD and dppE
- Dipeptide transport via ABC system gly gln (DIPEPabc9): ATP [cytoplasm] + Gly Gln [extracellular region] + H2O [cytoplasm] => ADP [cytoplasm] + Gly Gln [cytoplasm] + H(+) [cytoplasm] + phosphate [cytoplasm]. Genes: dppB and dppC and dppD and dppE
- 2 hydroxymethyl phenol transport inout via proton symport (2HXMPt6): H(+) (translocated) [extracellular region] + salicyl alcohol [extracellular region] <=> H(+) (translocated) [cytoplasm] + salicyl alcohol [cytoplasm]
- 2 Phosphoglycolate transport inout via proton symport (2PGLYCt6): H(+) (translocated) [extracellular region] + 2-phosphoglycolate [extracellular region] <=> H(+) (translocated) [cytoplasm] + 2-phosphoglycolate [cytoplasm]
- D Glycerate 2 phosphate transport inout via proton symport (2PGt6): H(+) (translocated) [extracellular region] + (2R)-2-phosphoglycerate [extracellular region] <=> H(+) (translocated) [cytoplasm] + (2R)-2-phosphoglycerate [cytoplasm]
- 3 aminobutyrate transport in via proton symport (3AMBAt2): H(+) (translocated) [extracellular region] + 3-aminobutanoate [extracellular region] => H(+) (translocated) [cytoplasm] + 3-aminobutanoate [cytoplasm]. Genes: gabP
- 3 CMP transport in via proton symport (3CMPt6): H(+) (translocated) [extracellular region] + 3'-CMP [extracellular region] <=> H(+) (translocated) [cytoplasm] + 3'-CMP [cytoplasm]
- Guanosine 3 phsophate transport inout via proton symport (3GMPt6): H(+) (translocated) [extracellular region] + 3'-GMP [extracellular region] <=> H(+) (translocated) [cytoplasm] + 3'-GMP [cytoplasm]
- 3 Phospho D glycerate transport inout via proton symport (3PGt6): H(+) (translocated) [extracellular region] + (2R)-3-phosphoglycerate [extracellular region] <=> H(+) (translocated) [cytoplasm] + (2R)-3-phosphoglycerate [cytoplasm]
- 4 aminobutyrate reversible transport in via proton symport (ABUTt2r): H(+) (translocated) [extracellular region] + 4-aminobutanoate [extracellular region] => H(+) (translocated) [cytoplasm] + 4-aminobutanoate [cytoplasm]. Genes: gabP
- 5 Methylthio D ribose transport inout via proton symport (5MTRt2): H(+) (translocated) [extracellular region] + 5-(methylsulfanyl)-D-ribose [extracellular region] <=> H(+) (translocated) [cytoplasm] + 5-(methylsulfanyl)-D-ribose [cytoplasm]
- 6 Phospho D gluconate transport inout via proton symport (6PGCt6): H(+) (translocated) [extracellular region] + 6-phospho-D-gluconate [extracellular region] <=> H(+) (translocated) [cytoplasm] + 6-phospho-D-gluconate [cytoplasm]
- Acetoacetate transport via proton symport (ACACt2): H(+) (translocated) [extracellular region] + acetoacetate [extracellular region] <=> H(+) (translocated) [cytoplasm] + acetoacetate [cytoplasm]
- Acetoin transport via ABC system (ACTNabc): ATP [cytoplasm] + (R)-acetoin [extracellular region] + H2O [cytoplasm] => ADP [cytoplasm] + H(+) [cytoplasm] + (R)-acetoin [cytoplasm] + phosphate [cytoplasm]. Genes: ytrB and ytrC and ytrD and ytrE and ytrF
- Acetoin efflux via ABC system (ACTNabc1): ATP [cytoplasm] + (R)-acetoin [cytoplasm] + H2O [cytoplasm] => ADP [cytoplasm] + H(+) [cytoplasm] + (R)-acetoin [extracellular region] + phosphate [cytoplasm]. Genes: ytrB and ytrC and ytrD and ytrE and ytrF
- Acetate reversible transport via proton symport (ACt2r): H(+) (translocated) [extracellular region] + acetate [extracellular region] <=> H(+) (translocated) [cytoplasm] + acetate [cytoplasm]
- Adenine transport in via proton symport (ADEt2): H(+) (translocated) [extracellular region] + adenine [extracellular region] => H(+) (translocated) [cytoplasm] + adenine [cytoplasm]
- 2 oxoglutarate reversible transport via symport (AKGt2r): H(+) (translocated) [extracellular region] + 2-oxoglutarate [extracellular region] => H(+) (translocated) [cytoplasm] + 2-oxoglutarate [cytoplasm]. Genes: maeS or yoaB
- AMP transport inout via proton symport (AMPt6): H(+) (translocated) [extracellular region] + AMP [extracellular region] <=> H(+) (translocated) [cytoplasm] + AMP [cytoplasm]
- Antimonite transporter via uniport (ANTIMt1): Antimonite Sb [cytoplasm] => Antimonite Sb [extracellular region]. Genes: arsB
- L-arginine transport via ABC system (ARGabc): ATP [cytoplasm] + L-arginine [extracellular region] + H2O [cytoplasm] => ADP [cytoplasm] + H(+) [cytoplasm] + L-arginine [cytoplasm] + phosphate [cytoplasm]. Genes: artR and artP and artQ. EC 7.4.2.1
- L arganine reversible transport via proton symport (ARGt2r): H(+) (translocated) [extracellular region] + L-arginine [extracellular region] => H(+) (translocated) [cytoplasm] + L-arginine [cytoplasm]. Genes: lysP or rocC or rocE
- Arsenobetaine transport in via ABC system (ARSENBabc): ATP [cytoplasm] + ARSENOBETAINE C5H11AsO2 [extracellular region] + H2O [cytoplasm] => ADP [cytoplasm] + ARSENOBETAINE C5H11AsO2 [cytoplasm] + H(+) [cytoplasm] + phosphate [cytoplasm]. Genes: (opuAA and opuAB and opuAC) or (opuCA and opuCB and opuCC and opuCD)
- Arsenobetaine transport in via proton symport (ARSENBt2): H(+) (translocated) [extracellular region] + ARSENOBETAINE C5H11AsO2 [extracellular region] => H(+) (translocated) [cytoplasm] + ARSENOBETAINE C5H11AsO2 [cytoplasm]. Genes: opuD
- Arsenate transporter (ARSNAt1): arsenate [cytoplasm] => arsenate [extracellular region]. Genes: arsB
- Arsenite transporter via uniport (ARSt1): Arsenite AsH3O3 [cytoplasm] => Arsenite AsH3O3 [extracellular region]. Genes: arsB or arsF or ywrK
- L aspartate reversible transport via proton symport (ASPt2r): H(+) (translocated) [extracellular region] + L-aspartate [extracellular region] => H(+) (translocated) [cytoplasm] + L-aspartate [cytoplasm]
- Beta Alanine transport in via proton symport (BALAt2r): H(+) (translocated) [extracellular region] + beta-alanine [extracellular region] => H(+) (translocated) [cytoplasm] + beta-alanine [cytoplasm]. Genes: gabP
- Bile acid transport in via sodium symport (BILEt4): Na(+) [extracellular region] + Bile salt [extracellular region] => Na(+) [cytoplasm] + Bile salt [cytoplasm]. Genes: yocS
- Butanediol transport inout via proton symport (BTDt6_RR): H(+) (translocated) [extracellular region] + (R,R)-butane-2,3-diol [extracellular region] <=> H(+) (translocated) [cytoplasm] + (R,R)-butane-2,3-diol [cytoplasm]
- Calcium efflux via ABC system (CA2abc1): Ca(2+) [cytoplasm] + ATP [cytoplasm] + H2O [cytoplasm] => ADP [cytoplasm] + Ca(2+) [extracellular region] + H(+) [cytoplasm] + phosphate [cytoplasm]. Genes: tcaB. EC 7.2.2.10
- Calcium transport inout via proton antiporter (CAt4): H(+) (translocated) [extracellular region] + Ca(2+) [cytoplasm] <=> H(+) (translocated) [cytoplasm] + Ca(2+) [extracellular region]. Genes: chaA
- Cadmium transport out via ABC system (CD2abc1): ATP [cytoplasm] + Cd(2+) [cytoplasm] + H2O [cytoplasm] => ADP [cytoplasm] + H(+) [cytoplasm] + Cd(2+) [extracellular region] + phosphate [cytoplasm]. Genes: cadA or pfeT. EC 7.2.2.21
- Cadminum transport out via antiport (CD2t4): H(+) (translocated) [extracellular region] + Cd(2+) [cytoplasm] + K(+) [extracellular region] => H(+) (translocated) [cytoplasm] + Cd(2+) [extracellular region] + K(+) [cytoplasm]. Genes: czcD
- Cellobiose transport via PEPPyr PTS (CELBpts): 2 H(+) [cytoplasm] + D-cellobiose [extracellular region] + phosphoenolpyruvate [cytoplasm] => 6-phospho-beta-D-glucosyl-(1->4)-beta-D-glucose [cytoplasm] + pyruvate [cytoplasm]. Genes: (ptsI and gmuA and gmuB and gmuC and ptsH) or (ptsI and ptsH and licA and licB and licC) or (ptsI and ptsH and ywbA)
- Dipeptide transport via ABC system cgly (DIPEPabc15): L-cysteinylglycine [extracellular region] + ATP [cytoplasm] + H2O [cytoplasm] => ADP [cytoplasm] + L-cysteinylglycine [cytoplasm] + H(+) [cytoplasm] + phosphate [cytoplasm]. Genes: dppB and dppC and dppD and dppE. EC 3.6.3.23
- Choline transport via ABC system (CHLabc): ATP [cytoplasm] + choline [extracellular region] + H2O [cytoplasm] => ADP [cytoplasm] + H(+) [cytoplasm] + choline [cytoplasm] + phosphate [cytoplasm]. Genes: (opuCA and opuCB and opuCC and opuCD) or (opuBA and opuBB and opuBC and opuBD)
- Chorismate transport inout via proton symport (CHORt2): H(+) (translocated) [extracellular region] + chorismate [extracellular region] <=> H(+) (translocated) [cytoplasm] + chorismate [cytoplasm]
- Citrulline reversible transport via proton symport (CITRt2r): H(+) (translocated) [extracellular region] + L-citrulline [extracellular region] => H(+) (translocated) [cytoplasm] + L-citrulline [cytoplasm]
- Citrate transport in via Mg complex (CITt10): H(+) (translocated) [extracellular region] + citrate [extracellular region] + Mg(2+) [extracellular region] => H(+) (translocated) [cytoplasm] + citrate [cytoplasm] + Mg(2+) [cytoplasm]. Genes: citM
- Citrate transport in via Mn complex (CITt11): H(+) (translocated) [extracellular region] + citrate [extracellular region] + Mn(2+) [extracellular region] => H(+) (translocated) [cytoplasm] + citrate [cytoplasm] + Mn(2+) [cytoplasm]. Genes: citM
- Citrate transport in via Ni complex (CITt12): H(+) (translocated) [extracellular region] + citrate [extracellular region] + Ni(2+) [extracellular region] => H(+) (translocated) [cytoplasm] + citrate [cytoplasm] + Ni(2+) [cytoplasm]. Genes: citM
- Citrate transport in via Co complex (CITt13): H(+) (translocated) [extracellular region] + citrate [extracellular region] + Co(2+) [extracellular region] => H(+) (translocated) [cytoplasm] + citrate [cytoplasm] + Co(2+) [cytoplasm]. Genes: citM
- Citrate transport in via Ca complex (CITt14): H(+) (translocated) [extracellular region] + citrate [extracellular region] + Ca(2+) [extracellular region] => H(+) (translocated) [cytoplasm] + citrate [cytoplasm] + Ca(2+) [cytoplasm]. Genes: citM or citH
- Citrate transport in via Zn complex (CITt15): H(+) (translocated) [extracellular region] + citrate [extracellular region] + Zn(2+) [extracellular region] => H(+) (translocated) [cytoplasm] + citrate [cytoplasm] + Zn(2+) [cytoplasm]. Genes: citM
- Citrate reversible transport via symport (CITt2r): H(+) (translocated) [extracellular region] + citrate [extracellular region] <=> H(+) (translocated) [cytoplasm] + citrate [cytoplasm]. Genes: cimH or yraO
- CO2 transporter via diffusion (CO2t): CO2 [extracellular region] <=> CO2 [cytoplasm]
- L-carnitine transport via ABC system (CRNabc): (R)-carnitine [extracellular region] + ATP [cytoplasm] + H2O [cytoplasm] => (R)-carnitine [cytoplasm] + ADP [cytoplasm] + H(+) [cytoplasm] + phosphate [cytoplasm]. Genes: opuCA and opuCB and opuCC and opuCD
- Cytosine transport in via proton symport (CSNt2): H(+) (translocated) [extracellular region] + cytosine [extracellular region] => H(+) (translocated) [cytoplasm] + cytosine [cytoplasm]. Genes: yxlA
- Copper export via ATPase (Cut1): ATP [cytoplasm] + Cu(2+) [cytoplasm] + H2O [cytoplasm] => ADP [cytoplasm] + H(+) [cytoplasm] + Cu(2+) [extracellular region] + phosphate [cytoplasm]. Genes: copA or cutJ. EC 7.2.2.9
- Cys Gly transport in via symport (CYSGLYt2ir): H(+) (translocated) [extracellular region] + L-cysteinylglycine [extracellular region] => H(+) (translocated) [cytoplasm] + L-cysteinylglycine [cytoplasm]
- L cystine transport via ABC system (CYSTabc): L,L-cystathionine [extracellular region] + ATP [cytoplasm] + H2O [cytoplasm] => ADP [cytoplasm] + L,L-cystathionine [cytoplasm] + H(+) [cytoplasm] + phosphate [cytoplasm]
- Menaquinol oxidase 71 protons (CYTB_B2): 4 H(+) (translocated) [cytoplasm] + 2 menaquinol-7 [cytoplasm] + O2 [cytoplasm] => 4 H(+) (translocated) [extracellular region] + 2 menaquinone-7 [cytoplasm] + 2 H2O [cytoplasm]. Genes: (cydA and cydB) or (ythA and ythB)
- Menauinol oxidase 72 protons (CYTB_B3): 8 H(+) (translocated) [cytoplasm] + 2 menaquinol-7 [cytoplasm] + O2 [cytoplasm] => 8 H(+) (translocated) [extracellular region] + 2 menaquinone-7 [cytoplasm] + 2 H2O [cytoplasm]. Genes: qoxB and qoxA and qoxC and qoxD
- Deoxyadenosine transport in via proton symport (DADNt2): H(+) (translocated) [extracellular region] + 2'-deoxyadenosine [extracellular region] => H(+) (translocated) [cytoplasm] + 2'-deoxyadenosine [cytoplasm]. Genes: yxlA
- D-alanine transport via proton symport (DALAt2r): H(+) (translocated) [extracellular region] + D-alanine [extracellular region] => H(+) (translocated) [cytoplasm] + D-alanine [cytoplasm]. Genes: alsT or glnT or alaP
- Deoxycytidine transport in via proton symport (DCYTt2): H(+) (translocated) [extracellular region] + 2'-deoxycytidine [extracellular region] => H(+) (translocated) [cytoplasm] + 2'-deoxycytidine [cytoplasm]. Genes: nupC or nupG or yutK
- Dihydroxyacetone transport via facilitated diffusion (DHAt): dihydroxyacetone [extracellular region] <=> dihydroxyacetone [cytoplasm]
- Dipeptide transport via ABC system gly glu (DIPEPabc10): ATP [cytoplasm] + Gly glu L [extracellular region] + H2O [cytoplasm] => ADP [cytoplasm] + H(+) [cytoplasm] + Gly glu L [cytoplasm] + phosphate [cytoplasm]. Genes: dppB and dppC and dppD and dppE
- Dipeptide transport via ABC system met ala (DIPEPabc12): ATP [cytoplasm] + Met L ala L [extracellular region] + H2O [cytoplasm] => ADP [cytoplasm] + H(+) [cytoplasm] + Met L ala L [cytoplasm] + phosphate [cytoplasm]. Genes: dppB and dppC and dppD and dppE
- Dipeptide transport via ABC system gly pro L (DIPEPabc14): ATP [cytoplasm] + Gly pro L [extracellular region] + H2O [cytoplasm] => ADP [cytoplasm] + H(+) [cytoplasm] + Gly pro L [cytoplasm] + phosphate [cytoplasm]. Genes: dppB and dppC and dppD and dppE
- Dipeptide transport via ABC system ala glu (DIPEPabc3): ATP [cytoplasm] + Ala L glu L [extracellular region] + H2O [cytoplasm] => ADP [cytoplasm] + H(+) [cytoplasm] + Ala L glu L [cytoplasm] + phosphate [cytoplasm]. Genes: dppB and dppC and dppD and dppE
- Dipeptide transport via ABC system ala his (DIPEPabc5): ATP [cytoplasm] + Ala His [extracellular region] + H2O [cytoplasm] => ADP [cytoplasm] + Ala His [cytoplasm] + H(+) [cytoplasm] + phosphate [cytoplasm]. Genes: dppB and dppC and dppD and dppE
- Dipeptide transport via ABC system ala thr (DIPEPabc7): ATP [cytoplasm] + Ala L Thr L [extracellular region] + H2O [cytoplasm] => ADP [cytoplasm] + H(+) [cytoplasm] + Ala L Thr L [cytoplasm] + phosphate [cytoplasm]. Genes: dppB and dppC and dppD and dppE
- Dipeptide transport via ABC system gly asn (DIPEPabc8): ATP [cytoplasm] + Gly asn L [extracellular region] + H2O [cytoplasm] => ADP [cytoplasm] + H(+) [cytoplasm] + Gly asn L [cytoplasm] + phosphate [cytoplasm]. Genes: dppB and dppC and dppD and dppE
- Djenkolate transporter via ABC system (DJENKabc): L-djenkolic acid [extracellular region] + ATP [cytoplasm] + H2O [cytoplasm] => ADP [cytoplasm] + L-djenkolic acid [cytoplasm] + H(+) [cytoplasm] + phosphate [cytoplasm]. EC 7.4.2
- D-serine transport via proton symport (DSERt2): H(+) (translocated) [extracellular region] + D-serine [extracellular region] <=> H(+) (translocated) [cytoplasm] + D-serine [cytoplasm]
- DTMP transport inout via proton symport (DTMPt6): H(+) (translocated) [extracellular region] + dTMP [extracellular region] <=> H(+) (translocated) [cytoplasm] + dTMP [cytoplasm]
- Ethanolamine transport inout via proton symport (ETHAt6): H(+) (translocated) [extracellular region] + ethanolamine [extracellular region] <=> H(+) (translocated) [cytoplasm] + ethanolamine [cytoplasm]. Genes: yxeR
- Ethanesulfonate transport via ABC system (ETHSabc): ATP [cytoplasm] + ethane-1-sulfonate [extracellular region] + H2O [cytoplasm] => ADP [cytoplasm] + H(+) [cytoplasm] + ethane-1-sulfonate [cytoplasm] + phosphate [cytoplasm]. Genes: ssuA and ssuB and ssuC
- Ethanol transport out via proton antiport (ETOHt3): H(+) (translocated) [extracellular region] + ethanol [cytoplasm] => H(+) (translocated) [cytoplasm] + ethanol [extracellular region]
- H2O transport via diffusion (H2Ot): H2O [extracellular region] <=> H2O [cytoplasm]
- Fructose 6 phosphate transport via phosphate antiport (F6Pt6_2): beta-D-fructose 6-phosphate [extracellular region] + 2 phosphate [cytoplasm] => beta-D-fructose 6-phosphate [cytoplasm] + 2 phosphate [extracellular region]
- Iron (II) transport via ABC system (FE2abc): ATP [cytoplasm] + Fe(2+) [extracellular region] + H2O [cytoplasm] => ADP [cytoplasm] + Fe(2+) [cytoplasm] + H(+) [cytoplasm] + phosphate [cytoplasm]. Genes: feuA and feuB and feuC
- Ferric iron uptake, plasma membrane (FE3t): Fe(3+) [extracellular region] => Fe(3+) [cytoplasm]. Genes: efeB and efeM and efeU
- Iron III dicitrate transport via ABC system (FEDCabc): 2 citrate [extracellular region] + ATP [cytoplasm] + Fe(3+) [extracellular region] + H2O [cytoplasm] => 2 citrate [cytoplasm] + ADP [cytoplasm] + Fe(3+) [cytoplasm] + H(+) [cytoplasm] + phosphate [cytoplasm]. Genes: sxzA and sxzY and sxzZ
- Ferrichrome transport via ABC system (FERRICHabc): ATP [cytoplasm] + Ferrichrome C24H38FeN9O11 [extracellular region] + H2O [cytoplasm] => ADP [cytoplasm] + Ferrichrome C24H38FeN9O11 [cytoplasm] + H(+) [cytoplasm] + phosphate [cytoplasm]. Genes: (fhuB and fhuC and fhuD and fhuG) or (pbtN and pbtO and pbtP and pbtQ) or (fecC and fecD and fecE and fecF)
- Ferroxamine transport via ABC system (FERXAabc): ATP [cytoplasm] + Ferroxamine C25H46FeN6O8 [extracellular region] + H2O [cytoplasm] => ADP [cytoplasm] + Ferroxamine C25H46FeN6O8 [cytoplasm] + H(+) [cytoplasm] + phosphate [cytoplasm]. Genes: fhuB and fhuC and fhuG and frxB
- Folate transport via proton simport (FOLt): H(+) (translocated) [extracellular region] + folate [extracellular region] <=> H(+) (translocated) [cytoplasm] + folate [cytoplasm]
- Formate transport in via proton symport (FORt2): H(+) (translocated) [extracellular region] + formate [extracellular region] <=> H(+) (translocated) [cytoplasm] + formate [cytoplasm]. Genes: yrhG
- Fumarate reversible transport via symport (FUMt2r): H(+) (translocated) [extracellular region] + fumarate [extracellular region] <=> H(+) (translocated) [cytoplasm] + fumarate [cytoplasm]. Genes: dctP or maeS
